Organism: Homo sapiens

Components:
EPM2AIP1 (EPM2A-interacting protein 1, UniProt Q7L775)
RAB24 (Ras-related protein Rab-24, UniProt Q969Q5)

hu.MAP: huMAP3_06692.1
Evidence: machine learning method evidence used in automatic assertion (ECO:0008004)

Complex: Predicted complex EPM2AIP1-RAB24
Complex Portal accession: CPX-17042